Organism: Triticum aestivum
Source: MapMan bin assignment (PLAZA 5.0)

Genes assigned to this bin (20):
- LOC123041365 (arogenate dehydratase 1)
- LOC123043500 (arogenate dehydratase 2)
- LOC123045378 (arogenate dehydratase/prephenate dehydratase 6, chloroplastic)
- LOC123049358 (arogenate dehydratase 1)
- LOC123049559 (arogenate dehydratase 1)
- LOC123051364 (arogenate dehydratase 2)
- LOC123053220 (arogenate dehydratase/prephenate dehydratase 6, chloroplastic)
- LOC123085537 (arogenate dehydratase 2)
- LOC123085538 (arogenate dehydratase 2)
- LOC123092497 (arogenate dehydratase 2)
- LOC123097812 (arogenate dehydratase 2)
- LOC123097813 (arogenate dehydratase 2)
- LOC123104876 (arogenate dehydratase/prephenate dehydratase 6, chloroplastic)
- LOC123113163 (arogenate dehydratase 1)
- LOC123122682 (arogenate dehydratase/prephenate dehydratase 6, chloroplastic)
- LOC123123914 (arogenate dehydratase 3)
- LOC123181384 (arogenate dehydratase 1)
- LOC123187312 (arogenate dehydratase 2)
- LOC123189132 (arogenate dehydratase 1)
- LOC123189133 (arogenate dehydratase/prephenate dehydratase 6, chloroplastic)

MapMan bin: Amino acid metabolism > biosynthesis > shikimate family > phenylalanine and tyrosine > arogenate dehydratase (ADT)
Identifier: 4.1.5.2.4
Parent bin: Amino acid metabolism > biosynthesis > shikimate family > phenylalanine and tyrosine
